Glycogen biosynthesis in Neisseria chenwenguii

Class: Glycan biosynthesis. Proteins placed by automatic annotation (unreviewed entries).

Other members. Genes: glgB (BG910_02405, A0A220S052)
